Pyridoxal 5'-phosphate biosynthesis in Alkalihalobacillus alcalophilus ATCC 27647 = CGMCC 1.3604

Class: Cofactor biosynthesis. Proteins placed by automatic annotation (unreviewed entries).

Member: pyridoxal 5'-phosphate synthase (glutamine hydrolyzing) (EC 4.3.3.6). Genes: pdxS (BALCAV_0217715, A0A094YRS7)
  aldehydo-D-ribose 5-phosphate + D-glyceraldehyde 3-phosphate + L-glutamine = pyridoxal 5'-phosphate + L-glutamate + phosphate + 3 H2O + H(+) [RHEA:31507]
Member: pyridoxal 5'-phosphate synthase (glutamine hydrolyzing) (EC 4.3.3.6); glutaminase (EC 3.5.1.2). Genes: pdxT (BALCAV_0217710, A0A094WHC3)
  aldehydo-D-ribose 5-phosphate + D-glyceraldehyde 3-phosphate + L-glutamine = pyridoxal 5'-phosphate + L-glutamate + phosphate + 3 H2O + H(+) [RHEA:31507]
  L-glutamine + H2O = L-glutamate + NH4(+) [RHEA:15889]
